Organism: Thiohalocapsa PB-PSB1, genome GCA_016745215.1 (Gammaproteobacteria); 8 of 9 orthologous groups of one pathway present.

- UbiC, Chorismate lyase (COG3161; EC 4.1.3.40): N838_29480 (QQO56884.1, 200 aa)
- UbiA, 4-hydroxybenzoate polyprenyltransferase (COG0382; EC 2.5.1.39): N838_07600 (QQO53249.1, 304 aa), N838_08495 (QQO53395.1, 482 aa), N838_12620 (QQO57837.1, 303 aa)
- UbiD, 3-polyprenyl-4-hydroxybenzoate decarboxylase catalytic subunit (COG0043; EC 4.1.1.98): N838_19135 (QQO55146.1, 492 aa)
- UbiX, 3-polyprenyl-4-hydroxybenzoate decarboxylase partner subunit (COG0163; EC 2.5.1.129): N838_24100 (QQO55970.1, 197 aa)
- UbiH, 2-polyprenyl-6-methoxyphenol hydroxylase (COG0654; EC 1.14.13.240): N838_04540 (QQO52752.1, 411 aa), N838_04545 (QQO52753.1, 404 aa)
- AarF, Probable protein kinase of UbiI (COG0661): N838_06800 (QQO53115.1, 556 aa), N838_20670 (QQO55401.1, 441 aa)
- UbiG, 2-polyprenyl-6-hydroxyphenol methylase (COG2227; EC 2.1.1.222): N838_01710 (QQO52290.1, 324 aa), N838_01725 (QQO52293.1, 297 aa), N838_02525 (QQO52425.1, 294 aa), N838_06345 (QQO57687.1, 173 aa), N838_12660 (QQO54072.1, 240 aa), N838_15940 (QQO57909.1, 191 aa), N838_16705 (QQO54734.1, 239 aa), N838_18260 (QQO55005.1, 310 aa), N838_19610 (QQO55227.1, 240 aa), N838_19920 (QQO55277.1, 281 aa), N838_21120 (QQO55476.1, 590 aa), N838_21215 (QQO55493.1, 238 aa), N838_21415 (QQO58016.1, 251 aa), N838_23635 (QQO55888.1, 223 aa), N838_26690 (QQO58106.1, 181 aa), N838_32305 (QQO57336.1, 255 aa)
- COQ7, Demethoxyubiquinone hydroxylase (COG2941; EC 1.14.99.60): N838_30705 (QQO57076.1, 214 aa)
Not found in this genome: COQ4 (COG5031)

Pathway or system: Ubiquinone biosynthesis.
